A KEGG organism pathway
Organism: Vreelandella alkaliphila (Prokaryotes > Bacteria > other Gammaproteobacteria > Vreelandella)
Genes are placed on KEGG's reference pathway by orthology. The organism may not use every step.

Genes:
* CUU95_08295: D-alanyl-D-alanine dipeptidase [K08641; EC 3.4.13.22]
* CUU95_12665: D-alanine--D-alanine ligase [K01921; EC 6.3.2.4]
* CUU95_13580: D-alanine--D-alanine ligase [K01921; EC 6.3.2.4]
* alr (CUU95_10530): alanine racemase [K01775; EC 5.1.1.1]
* CUU95_12670: hypothetical protein [K01929; EC 6.3.2.10]
* CUU95_13550: UDP-N-acetylmuramoyl-tripeptide--D-alanyl-D-alanine ligase [K01929; EC 6.3.2.10]
* CUU95_13555: phospho-N-acetylmuramoyl-pentapeptide-transferase [K01000; EC 2.7.8.13]
* murG (CUU95_13570): undecaprenyldiphospho-muramoylpentapeptide beta-N-acetylglucosaminyltransferase [K02563; EC 2.4.1.227]

Name of this pathway: Vancomycin resistance - Vreelandella alkaliphila
KEGG pathway halk01502
Class: Human Diseases > Drug resistance: antimicrobial

Vancomycin (VCM) is a glycopeptide antibiotic agent that inhibits the synthesis of peptidolgycan in the production of bacterial cell walls. It is active in most Gram-positive bacteria and acts by binding to the D-Ala-D-Ala C-terminus of pentapeptide, thus blocking the addition of subunits to the peptidoglycan backbone. The resistance to VCM was first described among enterococci in the late 1980s in Europe. Subsequently, vancomycin-resistant enteococci (VRE) have been observed in many countries. The genes encoding resistance are carried on plasmids that can tranfer themselves from cell to cell and on tranponsons that can jump from plamids to the chromosome. Up to now, at least six resistance operon types are characterized, namely VanA, VanB, VanC, VanD, VanE and VanG. The VanA and VanB operons are detected on plasmids or in the chromosome, whereas the rest are found in the chromosome. In addition, Streptomyces, which is non-pathogenic, non-glycopeptide-producing actinomycete, also shows high-level resistance to VCM. In Streptomyces, novel genes (vanK and vanJ) are characterized with no counterparts found in the resistance clusters of pathogenic bacteria. The expression of vancomycin resistance pathway is induced by the VanS-VanR two component system, and D-Ala-D-Lac or D-Ala-D-Ser dipsipeptides are formed in place of D-Ala-D-Ala dipeptide. Thus, VCM cannot bind to pentadepsipeptide[D-Lac] or pentadepsipeptide[D-Ser]. The D-Ala-D-Lac variation shows high levels of resistance to VCM, especially in VanA type, wheras the D-Ala-D-Ser variation shows low levels of resistance. The modified pepidoglycan can interact with cross-linking enzymes (PBPs), thus cell wall is successfully formed.
